Organism: Chitinophaga ginsengisegetis. Proteins placed by automatic annotation (unreviewed entries).

Sub-pathway: AMP from IMP
Step 1 of 2: adenylosuccinate synthase (EC 6.3.4.4). Genes: purA (SAMN05660461_2252, A0A1T5NMT4)
  IMP + L-aspartate + GTP = N(6)-(1,2-dicarboxyethyl)-AMP + GDP + phosphate + 2 H(+) [RHEA:15753]
Step 2 of 2: adenylosuccinate lyase (EC 4.3.2.2). Genes: SAMN05660461_4576 (A0A1T5P7G1)
  (2S)-2-[5-amino-1-(5-phospho-beta-D-ribosyl)imidazole-4-carboxamido]succinate = 5-amino-1-(5-phospho-beta-D-ribosyl)imidazole-4-carboxamide + fumarate [RHEA:23920]
  N(6)-(1,2-dicarboxyethyl)-AMP = fumarate + AMP [RHEA:16853]

Pathway: AMP biosynthesis via de novo pathway (purine metabolism) in Chitinophaga ginsengisegetis.
